Triacylglycerol biosynthesis in Capsicum baccatum

Class: Glycerolipid metabolism. Proteins placed by automatic annotation (unreviewed entries).

Member: diacylglycerol O-acyltransferase (EC 2.3.1.20). Genes: CQW23_19774 (A0A2G2W6S1), CQW23_07827 (A0A2G2X778)
  an acyl-CoA + a 1,2-diacyl-sn-glycerol = a triacyl-sn-glycerol + CoA [RHEA:10868]
Member: diacylglycerol O-acyltransferase (EC 2.3.1.20); long-chain-alcohol O-fatty-acyltransferase (EC 2.3.1.75). Genes: CQW23_31590 (A0A2G2V750), CQW23_31593 (A0A2G2V758), CQW23_22394 (A0A2G2W0T3), CQW23_19777 (A0A2G2W6Q4), CQW23_19776 (A0A2G2W6S7), CQW23_20643 (A0A2G2W9D0), CQW23_17516 (A0A2G2WE29), CQW23_12774 (A0A2G2WTH9), CQW23_10915 (A0A2G2X0Z9), CQW23_06099 (A0A2G2X2B8)
  an acyl-CoA + a 1,2-diacyl-sn-glycerol = a triacyl-sn-glycerol + CoA [RHEA:10868]
  a long chain fatty alcohol + a fatty acyl-CoA = a long-chain alcohol wax ester + CoA [RHEA:38443]
Other members. Genes: CQW23_16747 (A0A2G2WBZ6), CQW23_06622 (A0A2G2X3X8)
